Organism: Triticum urartu
Source: WheataCyc enzyme list, placed on PMN pathways by enzyme name (computationally predicted pathway/genome database)

Reactions in order:
1. 1-oleoyl-2-oleoyl-phosphatidylcholine + dioxygen + 2 ferrocytochrome b5 + 2 H+ => 1-linoleoyl-2-oleoyl-phosphatidylcholine + 2 H2O + 2 ferricytochrome b5 (EC 1.14.19.22)
   no enzyme is linked to this step in the database
2. 1-linoleoyl-2-oleoyl-phosphatidylcholine + dioxygen + 2 ferrocytochrome b5 + 2 H+ => 1-α-linolenoyl-2-oleoyl-phosphatidylcholine + 2 H2O + 2 ferricytochrome b5 (EC 1.14.19.25)
   no enzyme is linked to this step in the database
3. 1-α-linolenoyl-2-oleoyl-phosphatidylcholine + dioxygen + 2 ferrocytochrome b5 + 2 H+ => 1-α-linolenoyl-2-linoleoyl-phosphatidylcholine + 2 H2O + 2 ferricytochrome b5 (EC 1.14.19.22)
   no enzyme is linked to this step in the database
4. 1-oleoyl-2-oleoyl-phosphatidylcholine + dioxygen + 2 ferrocytochrome b5 + 2 H+ => 1-oleoyl-2-linoleoyl-phosphatidylcholine + 2 H2O + 2 ferricytochrome b5 (EC 1.14.19.22)
   no enzyme is linked to this step in the database
5. 1-oleoyl-2-linoleoyl-phosphatidylcholine + dioxygen + 2 ferrocytochrome b5 + 2 H+ => 1-linoleoyl-2-linoleoyl-phosphatidylcholine + 2 H2O + 2 ferricytochrome b5 (EC 1.14.19.22)
   no enzyme is linked to this step in the database
6. 1-linoleoyl-2-linoleoyl-phosphatidylcholine + dioxygen + 2 ferrocytochrome b5 + 2 H+ => 1-α-linolenoyl-2-linoleoyl-phosphatidylcholine + 2 H2O + 2 ferricytochrome b5 (EC 1.14.19.25)
   no enzyme is linked to this step in the database
7. 1-α-linolenoyl-2-linoleoyl-phosphatidylcholine + dioxygen + 2 ferrocytochrome b5 + 2 H+ => 1-α-linolenoyl-2-α-linolenoyl-phosphatidylcholine + 2 H2O + 2 ferricytochrome b5 (EC 1.14.19.25)
   no enzyme is linked to this step in the database
   follows step 3
8. 1-oleoyl-2-linoleoyl-phosphatidylcholine + dioxygen + 2 ferrocytochrome b5 + 2 H+ => 1-oleoyl-2-α-linolenoyl-phosphatidylcholine + 2 H2O + 2 ferricytochrome b5 (EC 1.14.19.25)
   no enzyme is linked to this step in the database
   follows step 4
9. 1-oleoyl-2-α-linolenoyl-phosphatidylcholine + dioxygen + 2 ferrocytochrome b5 + 2 H+ => 1-linoleoyl-2-α-linolenoyl-phosphatidylcholine + 2 H2O + 2 ferricytochrome b5 (EC 1.14.19.22)
   no enzyme is linked to this step in the database
10. 1-linoleoyl-2-oleoyl-phosphatidylcholine + dioxygen + 2 ferrocytochrome b5 + 2 H+ => 1-linoleoyl-2-linoleoyl-phosphatidylcholine + 2 H2O + 2 ferricytochrome b5 (EC 1.14.19.22)
   no enzyme is linked to this step in the database
   follows step 1
11. 1-linoleoyl-2-linoleoyl-phosphatidylcholine + dioxygen + 2 ferrocytochrome b5 + 2 H+ => 1-linoleoyl-2-α-linolenoyl-phosphatidylcholine + 2 H2O + 2 ferricytochrome b5 (EC 1.14.19.25)
   no enzyme is linked to this step in the database
   follows step 5
12. 1-linoleoyl-2-α-linolenoyl-phosphatidylcholine + dioxygen + 2 ferrocytochrome b5 + 2 H+ => 1-α-linolenoyl-2-α-linolenoyl-phosphatidylcholine + 2 H2O + 2 ferricytochrome b5 (EC 1.14.19.25)
   no enzyme is linked to this step in the database
   follows step 9
13. 1-oleoyl-2-palmitoyl-phosphatidylglycerol + dioxygen + 2 reduced ferredoxin [iron-sulfur] cluster + 2 H+ => 1-linoleoyl-2-palmitoyl-phosphatidylglycerol + 2 H2O + 2 oxidized ferredoxin [iron-sulfur] cluster (EC 1.14.19.23)
   enzyme: 1-18:1-2-16:0-phosphatidylglycerol desaturase, encoded by TuG1812G0600001144.01
14. 1-linoleoyl-2-palmitoyl-phosphatidylglycerol + dioxygen + 2 reduced ferredoxin [iron-sulfur] cluster + 2 H+ => 1-α-linolenoyl-2-palmitoyl-phosphatidylglycerol + 2 H2O + 2 oxidized ferredoxin [iron-sulfur] cluster (EC 1.14.19.35)
   enzyme: 1-18:2-2-16:0-phosphatidylglycerol desaturase, encoded by TuG1812G0600001144.01
15. 1-α-linolenoyl-2-palmitoyl-phosphatidylglycerol + dioxygen + 2 reduced ferredoxin [iron-sulfur] cluster + 2 H+ => 1-α-linolenoyl-2-(3E)-hexadecenoyl-phosphatidylglycerol + 2 H2O + 2 oxidized ferredoxin [iron-sulfur] cluster (EC 1.14.19.43)
   enzyme: 1-18:3-2-16:0-phosphatidylglycerol desaturase, encoded by TuG1812G0600001144.01
16. 1-oleoyl-2-palmitoyl-phosphatidylglycerol + dioxygen + 2 reduced ferredoxin [iron-sulfur] cluster + 2 H+ => 1-oleoyl-2-(3E)-hexadecenoyl-phosphatidylglycerol + 2 H2O + 2 oxidized ferredoxin [iron-sulfur] cluster (EC 1.14.19.43)
   enzyme: 1-18:1-2-16:0-phosphatidylglycerol desaturase, encoded by TuG1812G0600001144.01
17. 1-oleoyl-2-(3E)-hexadecenoyl-phosphatidylglycerol + dioxygen + 2 reduced ferredoxin [iron-sulfur] cluster + 2 H+ => 1-linoleoyl-2-(3E)-hexadecenoyl-phosphatidylglycerol + 2 H2O + 2 oxidized ferredoxin [iron-sulfur] cluster (EC 1.14.19.23)
   no enzyme is linked to this step in the database
18. 1-linoleoyl-2-palmitoyl-phosphatidylglycerol + dioxygen + 2 reduced ferredoxin [iron-sulfur] cluster + 2 H+ => 1-linoleoyl-2-(3E)-hexadecenoyl-phosphatidylglycerol + 2 H2O + 2 oxidized ferredoxin [iron-sulfur] cluster (EC 1.14.19.43)
   enzyme: 1-18:2-2-16:0-phosphatidylglycerol desaturase, encoded by TuG1812G0600001144.01
   follows step 13
19. 1-linoleoyl-2-(3E)-hexadecenoyl-phosphatidylglycerol + dioxygen + 2 reduced ferredoxin [iron-sulfur] cluster + 2 H+ => 1-α-linolenoyl-2-(3E)-hexadecenoyl-phosphatidylglycerol + 2 H2O + 2 oxidized ferredoxin [iron-sulfur] cluster (EC 1.14.19.35)
   no enzyme is linked to this step in the database
   follows step 17
20. 1-palmitoyl-2-oleoyl-phosphatidylcholine + dioxygen + 2 ferrocytochrome b5 + 2 H+ => 1-palmitoyl-2-linoleoyl-phosphatidylcholine + 2 H2O + 2 ferricytochrome b5 (EC 1.14.19.22)
   no enzyme is linked to this step in the database
21. 1-palmitoyl-2-linoleoyl-phosphatidylcholine + dioxygen + 2 ferrocytochrome b5 + 2 H+ => 1-palmitoyl-2-α-linolenoyl-phosphatidylcholine + 2 H2O + 2 ferricytochrome b5 (EC 1.14.19.25)
   no enzyme is linked to this step in the database

Genes (1): TuG1812G0600001144.01

The pathway described above is: phospholipid desaturation

Identifier: PWY-762
Synonyms: fatty acid desaturation; polyunsaturated phospholipid biosynthesis
Pathway class: Phospholipid Biosynthesis
Evidence in the reference record: experimental
References: PMID 10677432

Summary (from the reference record of this pathway):
Fatty acids constitute a major component of plant membranes in the form of glycerolipids, mainly phosphoglycerolipids and glycosylglycerolipids. The majority of them have C16 or C18 carbon chains and are attached to the sn-1 and sn-2 positions of the glycerol backbone. In Arabidopsis, the major fatty acids are C16:0, C16:1, C16:2, C16:3, C18:1, C18:2, and C18:3. Unsaturated fatty acids are significant to membrane functions such as photosynthesis and cold tolerance. C16:3 and C18:3 together make up more than 90% of the fatty acid content of monogalactosyldiacylglycerol (MGDG), a major glycosylglycerolipid of leaf chloroplast membranes. C18:1 is desaturated from C18:0 in the form of stearoyl-ACP (oleate biosynthesis I (plants)) and is subsequently incorporated into glycerolipids. The rest of the unsaturated fatty acids, C16:1, C16:2, C16:3, C18:2 and C18:3, on the other hand, are desaturated from C16:0 or C18:1 after C16:0 and C18:1 are incorporated into glycerolipids. These latter desaturation processes are catalyzed by membrane-bound fatty acid desaturases, and occur in chloroplasts and ER. Fatty acid desaturation is best studied in Arabidopsis using desaturase mutants. The desaturation of phosphatidylglycerol occurs in the chloroplast, and the desaturation of phosphatidylcholine occurs in the ER. Note that desaturation occurs on both sn-1 and sn-2 acyl chains, and that the order of the desaturation steps on one chain versus the other is not known. Here, all the possible steps are presented.
